L-valine degradation in Pandoraea morbifera

Class: Amino-acid degradation. Proteins placed by automatic annotation (unreviewed entries).

Member: 3-hydroxyisobutyrate dehydrogenase (EC 1.1.1.31). Genes: PMO31116_01751 (A0A5E4U4H8)
  3-hydroxy-2-methylpropanoate + NAD(+) = 2-methyl-3-oxopropanoate + NADH + H(+) [RHEA:17681]
